Cell wall organisation > hemicellulose > heteromannan > biosynthesis > galactoglucomannan galactosyltransferase (MUCI10)
Lotus japonicus, MapMan bin assignment (PLAZA 5.0)

Identifier: 21.2.3.1.3
Parent bin: Cell wall organisation > hemicellulose > heteromannan > biosynthesis

Genes assigned to this bin (3):
- Lj2g0021731
- Lj4g0018083
- Lj4g0022199
